Organism: Populus trichocarpa
Source: MapMan bin assignment (PLAZA 5.0)

Genes assigned to this bin (3):
- LOC127905509 (ESCRT-related protein CHMP1B)
- LOC7475124 (ESCRT-related protein CHMP1B)
- LOC7478182 (ESCRT-related protein CHMP1B)

MapMan bin: Vesicle trafficking > endocytic trafficking > ESCRT-mediated sorting > ESCRT-III complex > associated component VPS46/CHMP1
Identifier: 22.4.1.3.5
Parent bin: Vesicle trafficking > endocytic trafficking > ESCRT-mediated sorting > ESCRT-III complex
